Pathway: Steroid biosynthesis - Drosophila arizonae
KEGG pathway daz00100
Organism: Drosophila arizonae (Eukaryotes > Animals > Insects > Diptera)
Derived from the reference map by orthology, which does not show that the pathway is active here.
Class: Metabolism > Lipid metabolism

## Reactions
4,4-Dimethyl-5alpha-cholesta-8,14,24-trien-3beta-ol => 14-Demethyllanosterol. 14-Demethyllanosterol + NADP+ <=> 4,4-Dimethyl-5alpha-cholesta-8,14,24-trien-3beta-ol + NADPH + H+ (R05639, EC 1.3.1.70). Catalysed by Delta14-sterol reductase (lamin-B receptor): LBR (108616736).
Cholesterol <=> Cholesterol ester. Acyl-CoA + Cholesterol <=> CoA + Cholesterol ester (R01461, EC 2.3.1.26). Catalysed by sterol O-acyltransferase: 108621893.
Cholesterol ester => Cholesterol. Cholesterol ester + H2O <=> Cholesterol + Fatty acid (R01462, EC 3.1.1.13). Catalysed by lysosomal acid lipase/cholesteryl ester hydrolase: 108609614, 108611796, 108611797, 108611798, Lip2 (108611914), 108612120, 108612121, 108615823, Lip3 (108621293); bile salt-stimulated lipase: 108609352, 108620998.

## Other genes on the map
108612152: lipase 1-like isoform X1
